# Riboflavin metabolism - Candidatus Erwinia haradaeae
KEGG pathway ehd00740
Organism: Candidatus Erwinia haradaeae (Prokaryotes > Bacteria > Enterobacteria > Erwinia)
Derived from the reference map by orthology, which does not show that the pathway is active here.
Class: Metabolism > Metabolism of cofactors and vitamins

Riboflavin biosynthesis, plants and bacteria, GTP => riboflavin/FMN/FAD (module M00125, partly present):
Step 1: GTP => 2,5-Diamino-6-(5-phospho-D-ribosylamino)pyrimidin-4(3H)-one. GTP + 4 H2O <=> Formate + 2,5-Diamino-6-(5-phospho-D-ribosylamino)pyrimidin-4(3H)-one + 2 Orthophosphate (R00425, EC 3.5.4.25). Catalysed by GTP cyclohydrolase II: ribA (ERCIPSTX3056_413).
Step 2: 2,5-Diamino-6-(5-phospho-D-ribosylamino)pyrimidin-4(3H)-one => 5-Amino-6-(5'-phosphoribosylamino)uracil. 2,5-Diamino-6-(5-phospho-D-ribosylamino)pyrimidin-4(3H)-one + H2O <=> 5-Amino-6-(5'-phosphoribosylamino)uracil + Ammonia (R03459, EC 3.5.4.26). Catalysed by diaminohydroxyphosphoribosylaminopyrimidine deaminase / 5-amino-6-(5-phosphoribosylamino)uracil reductase: ribD (ERCIPSTX3056_177).
Step 3: 5-Amino-6-(5'-phosphoribosylamino)uracil => 5-Amino-6-(5'-phospho-D-ribitylamino)uracil. 5-Amino-6-(5'-phospho-D-ribitylamino)uracil + NADP+ <=> 5-Amino-6-(5'-phosphoribosylamino)uracil + NADPH + H+ (R03458, EC 1.1.1.193). Catalysed by diaminohydroxyphosphoribosylaminopyrimidine deaminase / 5-amino-6-(5-phosphoribosylamino)uracil reductase: ribD.
Step 4: 5-Amino-6-(5'-phospho-D-ribitylamino)uracil => 5-Amino-6-(1-D-ribitylamino)uracil. Reaction R07280. No gene is listed for this step.
Step 5: New starting compound: D-Ribulose 5-phosphate => L-3,4-Dihydroxybutan-2-one 4-phosphate. D-Ribulose 5-phosphate <=> L-3,4-Dihydroxybutan-2-one 4-phosphate + Formate (R07281, EC 4.1.99.12). Catalysed by 3,4-dihydroxy 2-butanone 4-phosphate synthase: ribB (ERCIPSTX3056_090).
Step 6: 5-Amino-6-(1-D-ribitylamino)uracil + L-3,4-Dihydroxybutan-2-one 4-phosphate => 6,7-Dimethyl-8-(D-ribityl)lumazine. 5-Amino-6-(1-D-ribitylamino)uracil + L-3,4-Dihydroxybutan-2-one 4-phosphate <=> 6,7-Dimethyl-8-(D-ribityl)lumazine + 2 H2O + Orthophosphate (R04457, EC 2.5.1.78). Catalysed by 6,7-dimethyl-8-ribityllumazine synthase: ribE (ERCIPSTX3056_178).
Step 7: 6,7-Dimethyl-8-(D-ribityl)lumazine => Riboflavin. 2 6,7-Dimethyl-8-(D-ribityl)lumazine <=> Riboflavin + 5-Amino-6-(1-D-ribitylamino)uracil (R00066, EC 2.5.1.9). Catalysed by riboflavin synthase: ribC (ERCIPSTX3056_626).
Step 8: Riboflavin => FMN. ATP + Riboflavin <=> ADP + FMN (R00549, EC 2.7.1.26). Catalysed by riboflavin kinase / FMN adenylyltransferase: ribF (ERCIPSTX3056_244).
Step 9: FMN => FAD. ATP + FMN <=> Diphosphate + FAD (R00161, EC 2.7.7.2). Catalysed by riboflavin kinase / FMN adenylyltransferase: ribF.

Further reactions:
Riboflavin => Reduced riboflavin. Reduced riboflavin + NADP+ <=> Riboflavin + NADPH + H+ (R05707, EC 1.5.1.41). Catalysed by NAD(P)H-flavin reductase: fre (ERCIPSTX3056_310).
FMN => Reduced FMN. Reduced FMN + NAD+ <=> FMN + NADH + H+ (R05705, EC 1.5.1.41). Catalysed by NAD(P)H-flavin reductase: fre.
Dimethylallyl phosphate + Reduced FMN => Prenylated FMNH2. Dimethylallyl phosphate + Reduced FMN <=> Prenylated FMNH2 + Orthophosphate (R11225, EC 2.5.1.129). Catalysed by flavin prenyltransferase: ubiX (ERCIPSTX3056_236).
Riboflavin => Reduced riboflavin. Reduced riboflavin + NAD+ <=> Riboflavin + NADH + H+ (R09750, EC 1.5.1.41). Catalysed by NAD(P)H-flavin reductase: fre.

Compounds on the reference map, across all species:
FAD; GTP; FMN; D-Ribulose 5-phosphate; Dimethylallyl diphosphate; Riboflavin; Ribitol; Reduced riboflavin; 5-Amino-6-(5'-phosphoribosylamino)uracil; 2,5-Diamino-6-(5-phospho-D-ribosylamino)pyrimidin-4(3H)-one; FADH2; Prenol; Lumichrome; Reduced FMN; Dimethylbenzimidazole; 6,7-Dimethyl-8-(D-ribityl)lumazine; 5-Amino-6-(5'-phospho-D-ribitylamino)uracil; 5-Amino-6-(1-D-ribitylamino)uracil; 7-Hydroxy-6-methyl-8-ribityllumazine; L-3,4-Dihydroxybutan-2-one 4-phosphate; 2-Amino-5-formylamino-6-(5-phospho-D-ribosylamino)pyrimidin-4(3H)-one; 2,5-Diamino-6-(5-phospho-D-ribitylamino)pyrimidin-4(3H)-one; Dimethylallyl phosphate; Prenylated FMNH2

Related pathways:
Pentose phosphate pathway; Pentose and glucuronate interconversions; Purine metabolism; Porphyrin metabolism; Terpenoid backbone biosynthesis
